Pathway: Styrene degradation - Kosakonia calanthes
KEGG pathway kca00643
Organism: Kosakonia calanthes (Prokaryotes > Bacteria > Enterobacteria > Kosakonia)
Projected from a reference pathway through KEGG orthologs, so not all of it need apply to this organism.
Only part of this genome's gene assignments is listed here.
Class: Metabolism > Xenobiotics biodegradation and metabolism

[Reactions]
- Acrylamide => Acrylic acid. Acrylic acid + Ammonia <=> Acrylamide + H2O (R05551, EC 3.5.1.4). Catalysed by amidase: AAEY27_06810.
- 2-Phenylacetamide => Phenylacetic acid. 2-Phenylacetamide + H2O <=> Phenylacetic acid + Ammonia (R02540, EC 3.5.1.4). Catalysed by amidase: AAEY27_06810.
